Sec pathway in Desulfotalea psychrophila LSv54

Genome GCF_000025945.1 (Thermodesulfobacteriota); 8 of 9 orthologous groups present.

- SecA, Preprotein translocase subunit SecA (COG0653): DP_RS13965 (WP_011189991.1, 850 aa)
- SecB, Preprotein translocase subunit SecB (COG1952): DP_RS00570 (WP_011187360.1, 156 aa)
- SecE, Preprotein translocase subunit SecE (COG0690): DP_RS05600 (WP_011188354.1, 84 aa)
- SecG, Protein translocase subunit SecG (COG1314): DP_RS00490 (WP_011187344.1, 111 aa)
- SecY, Preprotein translocase subunit SecY (COG0201): DP_RS05765 (WP_011188386.1, 434 aa)
- Srp, Signal recognition particle GTPase Srp/Ffh (COG0541): DP_RS14185 (WP_041278055.1, 452 aa)
- FtsY, Signal recognition particle GTPase FtsY (COG0552): DP_RS14860 (WP_041278088.1, 461 aa)
- YidC, Membrane protein insertase Oxa1/YidC/SpoIIIJ (COG0706): DP_RS04330 (WP_011188100.1, 553 aa)
Not found in this genome: Oxa1 (COG1422)
